MapMan bin: Polyamine metabolism > spermidine biosynthesis
Species: Phyllostachys edulis
Database: MapMan bin assignment (PLAZA 5.0)
Identifier: 8.2
Parent bin: Polyamine metabolism
Child terms with annotated genes: Polyamine metabolism > spermidine biosynthesis > S-adenosyl methionine decarboxylase (10); Polyamine metabolism > spermidine biosynthesis > spermidine synthase (2); Polyamine metabolism > spermidine biosynthesis > spermine synthase (3); Polyamine metabolism > spermidine biosynthesis > thermospermine synthase (3)

Polyamine metabolism > spermidine biosynthesis > S-adenosyl methionine decarboxylase (10):
PH02Gene04289, PH02Gene06665, PH02Gene24443, PH02Gene27816, PH02Gene28335, PH02Gene28337, PH02Gene30308, PH02Gene31436, PH02Gene35565, PH02Gene45618

Polyamine metabolism > spermidine biosynthesis > spermidine synthase (2):
PH02Gene37355, PH02Gene40013

Polyamine metabolism > spermidine biosynthesis > spermine synthase (3):
PH02Gene17027, PH02Gene25632, PH02Gene46936

Polyamine metabolism > spermidine biosynthesis > thermospermine synthase (3):
PH02Gene49455 PH02Gene19843 PH02Gene48176
